L-glutamate degradation via mesaconate pathway in Petropleomorpha daqingensis

Class: Amino-acid degradation. Proteins placed by automatic annotation (unreviewed entries).

Sub-pathway: acetate and pyruvate from L-glutamate
Step 2 of 4: methylaspartate ammonia-lyase (EC 4.3.1.2). Genes: GGQ55_003159 (A0A853CI96)
  (2S,3S)-3-methyl-L-aspartate = mesaconate + NH4(+) [RHEA:12829]
